Protein biosynthesis > ribosome biogenesis > small ribosomal subunit (SSU) > SSU proteome > component RPS26
Lactuca sativa, MapMan bin assignment (PLAZA 5.0)

Identifier: 17.1.3.1.27
Parent bin: Protein biosynthesis > ribosome biogenesis > small ribosomal subunit (SSU) > SSU proteome

Genes assigned to this bin (4):
Lsat_1_v5_gn_6_112541 Lsat_1_v5_gn_8_109261 Lsat_1_v5_gn_5_174901 Lsat_1_v5_gn_1_25341
